Reactions with no subsystem in Ectocarpus fasciculatus (part 5 of 13)
Subsystem of 16bestgem Ectocarpus fasciculatus MALE, a genome-scale metabolic model of Ectocarpus fasciculatus. It holds 1063 reactions and 3457 genes.

349. Protein disulfide isomerase
   a protein with incorrect disulfide bonds -> a protein with correct disulfide bonds  (cytosol)
   Genes: (E_fasciculatus_M_contig10_649_1) or (E_fasciculatus_M_contig111_1518_1) or (E_fasciculatus_M_contig18_5401_1) or (E_fasciculatus_M_contig58_15071_1 and E_fasciculatus_M_contig14_3344_1) or (E_fasciculatus_M_contig232_7834_1) or (E_fasciculatus_M_contig140_3406_1) or (E_fasciculatus_M_contig197_6159_1) or (E_fasciculatus_M_contig122_2246_1) or (E_fasciculatus_M_contig74_17108_1) or (E_fasciculatus_M_contig14_3344_1) or (E_fasciculatus_M_contig241_8106_1) or (E_fasciculatus_M_contig58_15071_1) or (E_fasciculatus_M_contig26_8718_1) or (E_fasciculatus_M_contig140_3414_1) or (E_fasciculatus_M_contig330_10959_1) or (E_fasciculatus_M_contig15_3964_1) or (E_fasciculatus_M_contig7_16499_1) or (E_fasciculatus_M_contig11_1286_1) or (E_fasciculatus_M_contig457_13417_1) or (E_fasciculatus_M_contig221_7470_1) or (E_fasciculatus_M_contig197_6158_1) or (E_fasciculatus_M_contig57_14974_1) or (E_fasciculatus_M_contig66_16111_1 and E_fasciculatus_M_contig115_1711_1) or (E_fasciculatus_M_contig43_13013_1) or (E_fasciculatus_M_contig69_16436_1) or (E_fasciculatus_M_contig49_13823_1) or (E_fasciculatus_M_contig92_18680_1)

350. DNA topoisomerase (ATP-hydrolysing)
   a double stranded DNA + ATP -> ADP + phosphate + a negatively supercoiled DNA  (cytosol)
   Genes: (E_fasciculatus_M_contig1_68_1) or (E_fasciculatus_M_contig224_7530_1) or (E_fasciculatus_M_contig47_13572_1) or (E_fasciculatus_M_contig38_11804_1) or (E_fasciculatus_M_contig12_2092_1) or (E_fasciculatus_M_contig99_19108_1) or (E_fasciculatus_M_contig5_14081_1) or (E_fasciculatus_M_contig9_18404_1) or (E_fasciculatus_M_contig455_13400_1) or (E_fasciculatus_M_contig411_12768_1)

351. DNA topoisomerase type I (single strand cut, ATP-independent)
   a negatively supercoiled DNA -> a relaxed DNA  (cytosol)
   Genes: (E_fasciculatus_M_contig1_68_1) or (E_fasciculatus_M_contig38_11804_1) or (E_fasciculatus_M_contig224_7530_1) or (E_fasciculatus_M_contig12_2092_1) or (E_fasciculatus_M_contig145_3614_1 and E_fasciculatus_M_contig145_3613_1) or (E_fasciculatus_M_contig99_19108_1) or (E_fasciculatus_M_contig9_18404_1) or (E_fasciculatus_M_contig8_17547_1) or (E_fasciculatus_M_contig47_13572_1)

352. TTL
   ATP + detyrosinated α-tubulin + L-tyrosine -> tyrosinated α-tubulin + ADP + phosphate + H+  (cytosol)
   Genes: (E_fasciculatus_M_contig25_8283_1) or (E_fasciculatus_M_contig8_17682_1) or (E_fasciculatus_M_contig30_10210_1 and E_fasciculatus_M_contig194_6079_1 and E_fasciculatus_M_contig26_8646_1) or (E_fasciculatus_M_contig140_3423_1) or (E_fasciculatus_M_contig20_6562_1)

353. Asn-tRNAAsn:L-glutamine amido-ligase (ADP-forming)
   L-glutamine + an L-aspartyl-[tRNAAsn] + ATP + H2O -> L-glutamate + an L-asparaginyl-[tRNAAsn] + phosphate + ADP + H+  (cytosol)
   Genes: (E_fasciculatus_M_contig62_15757_1 and E_fasciculatus_M_contig62_15756_1) or (E_fasciculatus_M_contig13_2714_1) or (E_fasciculatus_M_contig118_1917_1) or (E_fasciculatus_M_contig211_7089_1) or (E_fasciculatus_M_contig2_6296_1) or (E_fasciculatus_M_contig13_2714_1 and E_fasciculatus_M_contig2_6296_1) or (E_fasciculatus_M_contig192_6025_1) or (E_fasciculatus_M_contig266_8869_1) or (E_fasciculatus_M_contig62_15757_1 and E_fasciculatus_M_contig118_1917_1 and E_fasciculatus_M_contig62_15756_1) or (E_fasciculatus_M_contig62_15756_1) or (E_fasciculatus_M_contig62_15757_1) or (E_fasciculatus_M_contig98_19057_1)

354. L-asparaginyl-tRNAasn hydrolase
   an L-asparaginyl-[tRNAAsn] + H2O -> L-asparagine + tRNAAsn + H+  (cytosol)
   Genes: (E_fasciculatus_M_contig32_10636_1) or (E_fasciculatus_M_contig39_11973_1) or (E_fasciculatus_M_contig120_2183_1) or (E_fasciculatus_M_contig120_2203_1) or (E_fasciculatus_M_contig435_13094_1) or (E_fasciculatus_M_contig62_15693_1)

355. 6.3.5.7-RXN
   L-glutamine + an L-glutamyl-[tRNAGln] + ATP + H2O -> ADP + L-glutamate + an L-glutaminyl-[tRNAGln] + phosphate + H+  (cytosol)
   Genes: (E_fasciculatus_M_contig192_6025_1) or (E_fasciculatus_M_contig13_2714_1) or (E_fasciculatus_M_contig62_15757_1 and E_fasciculatus_M_contig62_15756_1) or (E_fasciculatus_M_contig118_1917_1) or (E_fasciculatus_M_contig98_19057_1) or (E_fasciculatus_M_contig211_7089_1) or (E_fasciculatus_M_contig2_6296_1) or (E_fasciculatus_M_contig13_2714_1 and E_fasciculatus_M_contig2_6296_1) or (E_fasciculatus_M_contig62_15757_1 and E_fasciculatus_M_contig118_1917_1 and E_fasciculatus_M_contig62_15756_1) or (E_fasciculatus_M_contig266_8869_1) or (E_fasciculatus_M_contig62_15756_1) or (E_fasciculatus_M_contig62_15757_1)

356. Spermidine-ABC transport
   ATP [cytosol] + spermidine [extracellular] + H2O [cytosol] -> ADP [cytosol] + phosphate [cytosol] + spermidine [cytosol] + H+ [cytosol]
   Genes: E_fasciculatus_M_contig59_15187_1

357. [eIF5A-precursor]-lysine:spermidine 4-aminobutyltransferase (propane-1,3-diamine-forming)
   spermidine + an [eIF5A-precursor]-lysine -> an [eIF5A-precursor]-deoxyhypusine + propane-1,3-diamine + H+  (cytosol)
   Genes: E_fasciculatus_M_contig36_11495_1

358. ACL5
   S-adenosyl 3-(methylsulfanyl)propylamine + spermidine -> S-methyl-5'-thioadenosine + thermospermine + H+  (cytosol)
   Genes: E_fasciculatus_M_contig64_15942_1

359. Putrescine-ABC transport
   ATP [cytosol] + putrescine [extracellular] + H2O [cytosol] -> ADP [cytosol] + phosphate [cytosol] + putrescine [cytosol] + H+ [cytosol]
   Genes: E_fasciculatus_M_contig59_15187_1

360. Thiosulfate-ABC transport
   ATP [cytosol] + thiosulfate [extracellular] + H2O [cytosol] -> ADP [cytosol] + phosphate [cytosol] + thiosulfate [cytosol] + H+ [cytosol]
   Genes: E_fasciculatus_M_contig59_15187_1

361. Sulfate-ABC transport
   ATP [cytosol] + sulfate [extracellular] + H2O [cytosol] -> ADP [cytosol] + sulfate [cytosol] + phosphate [cytosol] + H+ [cytosol]
   Genes: E_fasciculatus_M_contig59_15187_1

362. N-acylpeptide hydrolase
   an N-acylated peptide + H2O -> an N-acylated amino acid + a peptide  (cytosol)
   Genes: E_fasciculatus_M_contig19_5800_1

363. acylglycerone-phosphate reductase
   1-palmitoylglycerone 3-phosphate + NADPH + H+ -> 1-palmitoyl-sn-glycerol 3-phosphate + NADP+  (cytosol)
   Genes: E_fasciculatus_M_contig18_5322_1

364. 3-acylpyruvate acylhydrolase
   a 3-acylpyruvate + H2O -> a carboxylate + pyruvate + H+  (cytosol)
   Genes: E_fasciculatus_M_contig48_13753_1

365. ATP pyrophosphate-lyase (cyclizing)
   ATP -> cyclic-AMP + diphosphate  (cytosol)
   Genes: (E_fasciculatus_M_contig65_16069_1) or (E_fasciculatus_M_contig34_11097_1) or (E_fasciculatus_M_contig3_10058_1) or (E_fasciculatus_M_contig53_14516_1) or (E_fasciculatus_M_contig34_11097_1 and E_fasciculatus_M_contig34_11098_1) or (E_fasciculatus_M_contig153_4131_1) or (E_fasciculatus_M_contig3_9998_1) or (E_fasciculatus_M_contig184_5591_1) or (E_fasciculatus_M_contig34_11098_1) or (E_fasciculatus_M_contig226_7566_1) or (E_fasciculatus_M_contig119_1964_1) or (E_fasciculatus_M_contig19_5891_1 and E_fasciculatus_M_contig19_5890_1) or (E_fasciculatus_M_contig53_14515_1) or (E_fasciculatus_M_contig3_9999_1 and E_fasciculatus_M_contig3_9998_1) or (E_fasciculatus_M_contig53_14514_1) or (E_fasciculatus_M_contig87_18225_1) or (E_fasciculatus_M_contig12_2113_1)

366. 3',5'-cyclic-AMP phosphodiesterase
   cyclic-AMP + H2O -> H+ + AMP  (cytosol)
   Genes: (E_fasciculatus_M_contig44_13192_1) or (E_fasciculatus_M_contig183_5565_1) or (E_fasciculatus_M_contig67_16239_1) or (E_fasciculatus_M_contig40_12491_1) or (E_fasciculatus_M_contig3_9999_1) or (E_fasciculatus_M_contig211_7106_1) or (E_fasciculatus_M_contig40_12491_1 and E_fasciculatus_M_contig67_16239_1) or (E_fasciculatus_M_contig133_2913_1) or (E_fasciculatus_M_contig11_1305_1) or (E_fasciculatus_M_contig35_11239_1 and E_fasciculatus_M_contig35_11233_1) or (E_fasciculatus_M_contig44_13191_1) or (E_fasciculatus_M_contig434_13084_1) or (E_fasciculatus_M_contig44_13193_1 and E_fasciculatus_M_contig44_13191_1 and E_fasciculatus_M_contig44_13192_1)

367. adenylylsulfatase
   adenosine 5'-phosphosulfate + H2O -> 2 H+ + sulfate + AMP  (cytosol)
   Genes: (E_fasciculatus_M_contig227_7597_1) or (E_fasciculatus_M_contig7_16629_1) or (E_fasciculatus_M_contig280_9350_1 and E_fasciculatus_M_contig280_9333_1) or (E_fasciculatus_M_contig280_9333_1 and E_fasciculatus_M_contig280_9350_1 and E_fasciculatus_M_contig227_7597_1) or (E_fasciculatus_M_contig169_4892_1 and E_fasciculatus_M_contig14_3305_1) or (E_fasciculatus_M_contig105_1025_1) or (E_fasciculatus_M_contig169_4892_1)

368. ADP-sugar diphosphatase
   an ADP-sugar + H2O -> AMP + an α-D-aldose 1-phosphate + 2 H+  (cytosol)
   Genes: (E_fasciculatus_M_contig90_18592_1) or (E_fasciculatus_M_contig423_12930_1)

369. ACID-PHOSPHATASE-RXN
   a phosphate monoester + H2O -> an alcohol + phosphate  (cytosol)
   Genes: (E_fasciculatus_M_contig4_12354_1) or (E_fasciculatus_M_contig5_14135_1 and E_fasciculatus_M_contig191_5999_1) or (E_fasciculatus_M_contig101_811_1) or (E_fasciculatus_M_contig16_4542_1) or (E_fasciculatus_M_contig7_16604_1) or (E_fasciculatus_M_contig4_12160_1) or (E_fasciculatus_M_contig35_11296_1)

370. Acylamide amidohydrolase AmiE
   H2O + a monocarboxylic acid amide -> a monocarboxylate + ammonium  (cytosol)
   Genes: (E_fasciculatus_M_contig8_17732_1) or (E_fasciculatus_M_contig1_34_1) or (E_fasciculatus_M_contig41_12671_1)

371. Aliphatic-amine oxidase
   an aliphatic amine + H2O + dioxygen -> an aldehyde + ammonium + hydrogen peroxide  (cytosol)
   Genes: (E_fasciculatus_M_contig190_5952_1 and E_fasciculatus_M_contig728_16989_1 and E_fasciculatus_M_contig190_5960_1 and E_fasciculatus_M_contig190_5956_1 and E_fasciculatus_M_contig656_16102_1 and E_fasciculatus_M_contig656_16103_1) or (E_fasciculatus_M_contig188_5731_1) or (E_fasciculatus_M_contig23_7759_1) or (E_fasciculatus_M_contig4_12202_1) or (E_fasciculatus_M_contig94_18853_1)

372. aminoacylase
   an N-acylated aliphatic-L-amino acid + H2O -> a carboxylate + an aliphatic L-amino acid  (cytosol)
   Genes: (E_fasciculatus_M_contig25_8309_1) or (E_fasciculatus_M_contig101_813_1)

373. N-substituted aminoacyl transfer RNA hydrolase
   H2O + an N-modified aminoacyl-[tRNA] -> an uncharged tRNA + an N-modified amino acid + H+  (cytosol)
   Genes: (E_fasciculatus_M_contig120_2183_1) or (E_fasciculatus_M_contig435_13094_1) or (E_fasciculatus_M_contig32_10636_1) or (E_fasciculatus_M_contig62_15693_1) or (E_fasciculatus_M_contig39_11973_1) or (E_fasciculatus_M_contig120_2203_1)

374. ATP diphosphohydrolase
   ATP + 2 H2O -> AMP + 2 phosphate + 2 H+  (cytosol)
   Genes: (E_fasciculatus_M_contig20_6650_1) or (E_fasciculatus_M_contig24_8024_1) or (E_fasciculatus_M_contig42_12841_1)

375. A-esterase
   a phenyl acetate + H2O -> a phenol + acetate + H+  (cytosol)
   Genes: E_fasciculatus_M_contig41_12688_1 and E_fasciculatus_M_contig41_12687_1

376. 4-methylumbelliferyl sulfatase
   an aryl sulfate + H2O -> H+ + a phenol + sulfate  (cytosol)
   Genes: (E_fasciculatus_M_contig97_19008_1 and E_fasciculatus_M_contig97_19023_1 and E_fasciculatus_M_contig1_278_1 and E_fasciculatus_M_contig8_17558_1 and E_fasciculatus_M_contig151_4061_1) or (E_fasciculatus_M_contig195_6115_1 and E_fasciculatus_M_contig195_6116_1) or (E_fasciculatus_M_contig3_9968_1) or (E_fasciculatus_M_contig97_19023_1) or (E_fasciculatus_M_contig151_4061_1 and E_fasciculatus_M_contig1_278_1) or (E_fasciculatus_M_contig87_18217_1) or (E_fasciculatus_M_contig8_17558_1) or (E_fasciculatus_M_contig87_18218_1 and E_fasciculatus_M_contig97_19022_1 and E_fasciculatus_M_contig52_14383_1 and E_fasciculatus_M_contig97_19014_1) or (E_fasciculatus_M_contig162_4650_1)

377. ADP:ATP adenylyltransferase
   H+ + ATP + ADP <-> phosphate + P1,P4-bis(5'-adenosyl) tetraphosphate  (cytosol)
   Genes: predicted_P_littoralis_Contig203_69_17_vs_E-fasciculatus_M_contig139;predicted_Ec_07_002120_3_vs_E-fasciculatus_M_contig139;predicted_E_crouaniorum_2c_M_contig14_2805_1_vs_E-fasciculatus_M_contig139;predicted_Ecto_sp6_S_contig147_3875_1_vs_E-fasciculatus_M_contig139;predicted_Ec_07_002120_2_vs_E-fasciculatus_M_contig139;predicted_Ec_07_002120_1_vs_E-fasciculatus_M_contig139;predicted_E_siliculosus_1a_M_contig9_16928_1_vs_E-fasciculatus_M_contig139

378. P1,P4-Bis(5'-nucleosyl)-tetraphosphate nucleotidebisphosphohydrolase
   H2O + P1,P4-bis(5'-adenosyl) tetraphosphate -> 2 H+ + 2 ADP  (cytosol)
   Genes: E_fasciculatus_M_contig104_955_1

379. ampicillinase
   a β-lactam + H2O -> a substituted β-amino acid + H+  (cytosol)
   Genes: E_fasciculatus_M_contig3_10093_1 and E_fasciculatus_M_contig551_14762_1 and E_fasciculatus_M_contig3_10094_1

380. biotinidase
   biotin amide + H2O -> biotin + ammonium  (cytosol)
   Genes: E_fasciculatus_M_contig212_7112_1

381. biotin-[propionyl-CoA-carboxylase (ATP-hydrolysing)] ligase
   ATP + biotin + apo-[propionyl-CoA:carbon-dioxide ligase (ADP-forming)] -> AMP + diphosphate + [propionyl-CoA:carbon-dioxide ligase (ADP-forming)]  (cytosol)
   Genes: E_fasciculatus_M_contig504_14231_1

382. Biotin:apo-[3-methylcrotonoyl-CoA:carbon-dioxide ligase
   a [3-methylcrotonoyl-CoA-carboxylase]-L-lysine + biotin + ATP -> a [methylcrotonoyl-CoA carboxylase]-biotin-N6-L-lysine + diphosphate + AMP + H+  (cytosol)
   Genes: E_fasciculatus_M_contig504_14231_1

383. biotin-[methylmalonyl-CoA-carboxyltransferase] ligase
   an apo-[methylmalonyl-CoA:pyruvate carboxytransferase] + biotin + ATP -> a holo-[methylmalonyl-CoA:pyruvate carboxytransferase] + diphosphate + AMP  (cytosol)
   Genes: E_fasciculatus_M_contig504_14231_1

384. bis(5'-adenosyl)-triphosphatase
   P1,P3-bis(5'-adenosyl) triphosphate + H2O -> 2 H+ + AMP + ADP  (cytosol)
   Genes: E_fasciculatus_M_contig138_3145_1

385. ATP:cobinamide Cobeta-adenosyltransferase
   2 ATP + 2 cob(II)inamide + a [reduced flavoprotein] -> 2 adenosylcobinamide + 2 triphosphate + an [oxidized flavoprotein] + 2 H+  (cytosol)
   Genes: E_fasciculatus_M_contig23_7764_1

386. ALR3
   a secondary alcohol + NADP+ <-> a ketone + NADPH + H+  (cytosol)
   Genes: (E_fasciculatus_M_contig29_9636_1) or (E_fasciculatus_M_contig20_6551_1 and E_fasciculatus_M_contig20_6552_1) or (E_fasciculatus_M_contig9_18536_1) or (E_fasciculatus_M_contig25_8268_1 and E_fasciculatus_M_contig7_16633_1) or (E_fasciculatus_M_contig7_16633_1) or (E_fasciculatus_M_contig20_6552_1) or (E_fasciculatus_M_contig20_6551_1) or (E_fasciculatus_M_contig31_10428_1) or (E_fasciculatus_M_contig9_18536_1 and E_fasciculatus_M_contig25_8268_1 and E_fasciculatus_M_contig7_16633_1)

387. B-esterase
   H2O + a carboxylic ester -> an alcohol + a carboxylate + H+  (cytosol)
   Genes: (E_fasciculatus_M_contig99_19109_1) or (E_fasciculatus_M_contig1_93_1)

388. Octanoyl-CoA:L-carnitine O-octanoyltransferase
   octanoyl-CoA + L-carnitine -> O-octanoyl-L-carnitine + coenzyme A  (cytosol)
   Genes: (E_fasciculatus_M_contig128_2511_1) or (E_fasciculatus_M_contig118_1909_1)

389. Palmitoyl-CoA:L-carnitine O-palmitoyltransferase
   palmitoyl-CoA + L-carnitine <-> O-palmitoyl-L-carnitine + coenzyme A  (cytosol)
   Genes: (E_fasciculatus_M_contig119_1940_1) or (E_fasciculatus_M_contig106_1049_1) or (E_fasciculatus_M_contig64_15926_1)

390. S-Adenosyl-L-methionine:carnosine N-methyltransferase
   S-adenosyl-L-methionine + carnosine -> H+ + S-adenosyl-L-homocysteine + anserine  (cytosol)
   Genes: (E_fasciculatus_M_contig10_543_1) or (E_fasciculatus_M_contig88_18250_1) or (E_fasciculatus_M_contig10_543_1 and E_fasciculatus_M_contig88_18250_1)

391. COMT I
   S-adenosyl-L-methionine + a catechol -> a guaiacol + S-adenosyl-L-homocysteine + H+  (cytosol)
   Genes: (E_fasciculatus_M_contig79_17475_1) or (E_fasciculatus_M_contig126_2407_1 and E_fasciculatus_M_contig713_16906_1) or (E_fasciculatus_M_contig126_2407_1 and E_fasciculatus_M_contig79_17475_1 and E_fasciculatus_M_contig713_16906_1 and E_fasciculatus_M_contig79_17473_1) or (E_fasciculatus_M_contig79_17473_1)

392. CDPglycerol phosphoglycerohydrolase
   CDP-glycerol + H2O -> 2 H+ + sn-glycerol 3-phosphate + CMP  (cytosol)
   Genes: E_fasciculatus_M_contig115_1742_1

393. glycerol-3-phosphate dehydrogenase (ubiquinone-8)
   sn-glycerol 3-phosphate + ubiquinone-8 -> ubiquinol-8 + glycerone phosphate  (cytosol)
   Genes: (E_fasciculatus_M_contig42_12844_1) or (E_fasciculatus_M_contig158_4353_1) or (E_fasciculatus_M_contig21_7053_1) or (E_fasciculatus_M_contig42_12838_1) or (E_fasciculatus_M_contig158_4346_1)

394. RXN-19916
   D-sedoheptulose 1-phosphate <-> glycerone phosphate + D-erythrose  (cytosol)
   Genes: (E_fasciculatus_M_contig25_8432_1) or (E_fasciculatus_M_contig4_12369_1) or (E_fasciculatus_M_contig190_5975_1) or (E_fasciculatus_M_contig208_6882_1) or (E_fasciculatus_M_contig202_6715_1) or (E_fasciculatus_M_contig252_8456_1) or (E_fasciculatus_M_contig64_15943_1) or (E_fasciculatus_M_contig138_3173_1) or (E_fasciculatus_M_contig110_1484_1) or (E_fasciculatus_M_contig665_16200_1 and E_fasciculatus_M_contig341_11158_1 and E_fasciculatus_M_contig138_3173_1) or (E_fasciculatus_M_contig665_16200_1 and E_fasciculatus_M_contig138_3173_1 and E_fasciculatus_M_contig341_11158_1 and E_fasciculatus_M_contig665_16199_1) or (E_fasciculatus_M_contig665_16200_1 and E_fasciculatus_M_contig341_11158_1) or (E_fasciculatus_M_contig188_5744_1) or (E_fasciculatus_M_contig190_5975_1 and E_fasciculatus_M_contig25_8432_1) or (E_fasciculatus_M_contig2_6420_1)

395. RXN-21405
   menaquinone-9 + sn-glycerol 3-phosphate -> menaquinol-9 + glycerone phosphate  (cytosol)
   Genes: (E_fasciculatus_M_contig42_12844_1) or (E_fasciculatus_M_contig158_4353_1) or (E_fasciculatus_M_contig21_7053_1) or (E_fasciculatus_M_contig42_12838_1) or (E_fasciculatus_M_contig158_4346_1)

396. sn-glycerol 3-phosphate:ubiquinone oxidoreductase
   ubiquinone-6 + sn-glycerol 3-phosphate -> ubiquinol-6 + glycerone phosphate  (cytosol)
   Genes: (E_fasciculatus_M_contig21_7053_1) or (E_fasciculatus_M_contig42_12844_1) or (E_fasciculatus_M_contig42_12838_1) or (E_fasciculatus_M_contig158_4353_1) or (E_fasciculatus_M_contig158_4346_1)

397. flavanone lyase (decyclizing)
   a chalcone <-> a flavanone  (cytosol)
   Genes: (E_fasciculatus_M_contig14_3372_1) or (E_fasciculatus_M_contig14_3373_1) or (E_fasciculatus_M_contig14_3371_1) or (E_fasciculatus_M_contig14_3373_1 and E_fasciculatus_M_contig14_3372_1) or (E_fasciculatus_M_contig74_17127_1) or (E_fasciculatus_M_contig7_16707_1)

398. BtChoEase
   an acylcholine + H2O -> choline + a carboxylate + H+  (cytosol)
   Genes: (E_fasciculatus_M_contig99_19109_1) or (E_fasciculatus_M_contig10_584_1)

399. Acetyl-CoA:choline O-acetyltransferase
   choline + acetyl-CoA <-> acetylcholine + coenzyme A  (cytosol)
   Genes: E_fasciculatus_M_contig118_1909_1

400. Acetylcholine aectylhydrolase
   H2O + acetylcholine -> H+ + acetate + choline  (cytosol)
   Genes: E_fasciculatus_M_contig99_19109_1

401. Citrate oxaloacetate-lyase ((pro-3S)-CH2COO- -->acetate)
   citrate -> acetate + oxaloacetate  (cytosol)
   Genes: E_fasciculatus_M_contig21_6972_1

402. CoA-disulfide reductase
   2 coenzyme A + NADP+ <-> CoA-disulfide + NADPH + H+  (cytosol)
   Genes: E_fasciculatus_M_contig22_7283_1

403. 2',3'-cyclic-nucleotide 2'-phosphodiesterase
   a ribonucleoside 2',3'-cyclic phosphate + H2O -> a ribonucleoside 3'-phosphate + H+  (cytosol)
   Genes: E_fasciculatus_M_contig115_1742_1

404. 3'-mononucleotidase
   a ribonucleoside 3'-phosphate + H2O -> a ribonucleoside + phosphate  (cytosol)
   Genes: E_fasciculatus_M_contig53_14475_1

405. (2S,3R)-aldose dehydrogenase
   a D-threo-aldose + NAD+ <-> a (2S,3R)-aldono-1,5-lactone + NADH + H+  (cytosol)
   Genes: E_fasciculatus_M_contig39_12065_1

406. D-Cysteine sulfide-lyase (deaminating)
   H2O + D-cysteine -> hydrogen sulfide + ammonium + pyruvate  (cytosol)
   Genes: (E_fasciculatus_M_contig42_12820_1) or (E_fasciculatus_M_contig108_1173_1)

407. 2,4-dienoyl-CoA reductase (NADPH)
   (2E,4Z)-deca-2,4-dienoyl-CoA + NADPH + H+ -> (2E)-dec-2-enoyl-CoA + NADP+  (cytosol)
   Genes: (E_fasciculatus_M_contig157_4317_1) or (E_fasciculatus_M_contig10_566_1) or (E_fasciculatus_M_contig33_10932_1)

408. NG,NG-Dimethyl-L-arginine dimethylamidohydrolase
   H2O + Nω,Nω-dimethyl-L-arginine -> dimethylamine + L-citrulline  (cytosol)
   Genes: E_fasciculatus_M_contig76_17288_1

409. D-serine ammonia-lyase
   D-serine -> pyruvate + ammonium  (cytosol)
   Genes: E_fasciculatus_M_contig318_10618_1 and E_fasciculatus_M_contig112_1573_1

410. endopolyphosphatase
   a polyphosphate + H2O <-> an oligophosphate  (cytosol)
   Genes: E_fasciculatus_M_contig30_10227_1

411. FAD nucleotidohydrolase
   H2O + FAD <-> 2 H+ + FMN + AMP  (cytosol)
   Genes: E_fasciculatus_M_contig131_2861_1

412. Riboflavin-5-phosphate phosphohydrolase (acid optimum)
   FMN + H2O -> riboflavin + phosphate  (cytosol)
   Genes: (E_fasciculatus_M_contig149_3761_1) or (E_fasciculatus_M_contig15_3870_1) or (E_fasciculatus_M_contig33_10869_1) or (E_fasciculatus_M_contig42_12815_1 and E_fasciculatus_M_contig149_3761_1) or (E_fasciculatus_M_contig42_12815_1)

413. reduced-riboflavin:NADP+ oxidoreductase
   2 H+ + riboflavin + NADPH -> reduced riboflavin + NADP+  (cytosol)
   Genes: (E_fasciculatus_M_contig448_13269_1) or (E_fasciculatus_M_contig117_1811_1)

414. 3'-phosphoadenosine-5'-phosphosulfate-cerebroside sulfotransferase
   3'-phosphoadenylyl-sulfate + a cerebroside -> a sulfatide + adenosine 3',5'-bisphosphate + H+  (cytosol)
   Genes: (E_fasciculatus_M_contig424_12942_1) or (E_fasciculatus_M_contig282_9385_1) or (E_fasciculatus_M_contig1_476_1 and E_fasciculatus_M_contig132_2885_1 and E_fasciculatus_M_contig52_14384_1 and E_fasciculatus_M_contig161_4598_1 and E_fasciculatus_M_contig1_477_1 and E_fasciculatus_M_contig334_11008_1) or (E_fasciculatus_M_contig7_16681_1) or (E_fasciculatus_M_contig1_477_1) or (E_fasciculatus_M_contig170_5062_1) or (E_fasciculatus_M_contig52_14384_1) or (E_fasciculatus_M_contig288_9473_1) or (E_fasciculatus_M_contig161_4598_1) or (E_fasciculatus_M_contig1_476_1) or (E_fasciculatus_M_contig17_4960_1) or (E_fasciculatus_M_contig1_476_1 and E_fasciculatus_M_contig132_2885_1 and E_fasciculatus_M_contig161_4598_1) or (E_fasciculatus_M_contig132_2885_1) or (E_fasciculatus_M_contig334_11008_1) or (E_fasciculatus_M_contig7_16681_1 and E_fasciculatus_M_contig288_9473_1 and E_fasciculatus_M_contig424_12942_1)

415. (5-L-glutamyl)-peptide:amino-acid 5-glutamyltransferase
   a 5-L-glutamyl-[peptide] + an amino acid -> an α-(5-L-glutamyl)-amino acid + a peptide + 2 H+  (cytosol)
   Genes: E_fasciculatus_M_contig118_1901_1

416. alpha-D-Glucose 6-phosphate ketol-isomerase
   α-D-glucose 6-phosphate <-> β-D-glucose 6-phosphate  (cytosol)
   Genes: (E_fasciculatus_M_contig116_1771_1) or (E_fasciculatus_M_contig137_3120_1) or (E_fasciculatus_M_contig137_3121_1) or (E_fasciculatus_M_contig18_5341_1)

417. 1D-myo-inositol-3-phosphate lyase (isomerizing)
   β-D-glucose 6-phosphate -> 1D-myo-inositol 3-monophosphate  (cytosol)
   Genes: (E_fasciculatus_M_contig8_17612_1) or (E_fasciculatus_M_contig39_11983_1)

418. D-Glucosyl-N-acylsphingosine glucohydrolase
   a β-D-glucosyl-N-acylsphingosine + H2O -> a sphingosine ceramide + D-glucopyranose  (cytosol)
   Genes: E_fasciculatus_M_contig33_10933_1

419. Amylomaltase (maltotetraose)
   maltopentaose + D-glucopyranose <-> maltotetraose + maltose  (cytosol)
   Genes: E_fasciculatus_M_contig21_7002_1

420. Amylomaltase (maltopentaose)
   maltohexaose + D-glucopyranose <-> maltopentaose + maltose  (cytosol)
   Genes: E_fasciculatus_M_contig21_7002_1

421. Maltodextrin glucosidase (maltopentaose)
   maltopentaose + H2O -> maltotetraose + D-glucopyranose  (cytosol)
   Genes: (E_fasciculatus_M_contig49_13840_1) or (E_fasciculatus_M_contig119_1945_1) or (E_fasciculatus_M_contig49_13839_1) or (E_fasciculatus_M_contig34_11094_1)

422. RXN-16374
   a sphingosine ceramide + dioxygen + 2 a ferrocytochrome b5 + 2 H+ -> a (4E,8E)-sphinga-4,8-dienine ceramide + 2 a ferricytochrome b5 + 2 H2O  (cytosol)
   Genes: (E_fasciculatus_M_contig1_155_1) or (E_fasciculatus_M_contig269_8937_1) or (E_fasciculatus_M_contig1_156_1)

423. NADH 5alpha-reductase
   NADH + 2 a ferricytochrome b5 -> 2 a ferrocytochrome b5 + NAD+ + H+  (cytosol)
   Genes: (E_fasciculatus_M_contig54_14586_1) or (E_fasciculatus_M_contig31_10427_1 and E_fasciculatus_M_contig31_10426_1) or (E_fasciculatus_M_contig316_10595_1) or (E_fasciculatus_M_contig59_15219_1 and E_fasciculatus_M_contig59_15220_1) or (E_fasciculatus_M_contig12_1997_1) or (E_fasciculatus_M_contig53_14488_1) or (E_fasciculatus_M_contig31_10426_1) or (E_fasciculatus_M_contig31_10427_1) or (E_fasciculatus_M_contig59_15220_1) or (E_fasciculatus_M_contig12_2057_1)

424. Cro-PG
   an acyl-CoA + 2 a ferrocytochrome b5 + dioxygen + 2 H+ -> an (11Z)-enoyl-CoA + 2 a ferricytochrome b5 + 2 H2O  (cytosol)
   Genes: (E_fasciculatus_M_contig161_4593_1) or (E_fasciculatus_M_contig316_10595_1) or (E_fasciculatus_M_contig234_7861_1)

425. RXN-16378
   a Δ7-sterol + dioxygen + 2 a ferrocytochrome b5 + 2 H+ <-> a Δ5,7-sterol + 2 H2O + 2 a ferricytochrome b5  (cytosol)
   Genes: (E_fasciculatus_M_contig16_4405_1) or (E_fasciculatus_M_contig413_12785_1)

426. C-4 methylsterol oxidase
   4,4-dimethyl-5α-cholest-7-en-3β-ol + 3 dioxygen + 6 a ferrocytochrome b5 + 5 H+ -> 3β-hydroxy-4β-methyl-5α-cholest-7-ene-4α-carboxylate + 6 a ferricytochrome b5 + 4 H2O  (cytosol)
   Genes: (E_fasciculatus_M_contig20_6643_1) or (E_fasciculatus_M_contig20_6645_1)

427. RXN-16065
   palmitoyl-CoA + dioxygen + 2 a ferrocytochrome b5 + 2 H+ -> sapienoyl-CoA + 2 H2O + 2 a ferricytochrome b5  (cytosol)
   Genes: E_fasciculatus_M_contig234_7861_1

428. RXN-16111
   a [glycerolipid]-adrenate + dioxygen + 2 a ferrocytochrome b5 + 2 H+ -> a [glycerolipid]-(4Z,7Z,10Z,13Z,16Z)-docosapentaenoate + 2 a ferricytochrome b5 + 2 H2O  (cytosol)
   Genes: (E_fasciculatus_M_contig161_4593_1) or (E_fasciculatus_M_contig234_7861_1) or (E_fasciculatus_M_contig87_18223_1)

429. RXN-16375
   dioxygen + 2 a ferrocytochrome b5 + 2 H+ + a phytoceramide -> an (8Z)-4-hydroxy-sphing-8-enine-ceramide + 2 a ferricytochrome b5 + 2 H2O  (cytosol)
   Genes: E_fasciculatus_M_contig269_8937_1

430. alpha-glycerol phosphatase
   glycerol 1-phosphate + H2O -> phosphate + glycerol  (cytosol)
   Genes: E_fasciculatus_M_contig5_14135_1 and E_fasciculatus_M_contig191_5999_1

431. Xanthosine-5'-phosphate:ammonia ligase (AMP-forming)
   XMP + ammonia + ATP -> GMP + AMP + diphosphate + H+  (cytosol)
   Genes: E_fasciculatus_M_contig322_10749_1

432. guanosine-diphosphatase
   H2O + GDP -> H+ + GMP + phosphate  (cytosol)
   Genes: (E_fasciculatus_M_contig24_8024_1) or (E_fasciculatus_M_contig20_6650_1)

433. GTP pyrophosphate-lyase (cyclizing)
   GTP -> cyclic-GMP + diphosphate  (cytosol)
   Genes: (E_fasciculatus_M_contig34_11097_1 and E_fasciculatus_M_contig34_11098_1) or (E_fasciculatus_M_contig184_5591_1) or (E_fasciculatus_M_contig34_11097_1) or (E_fasciculatus_M_contig34_11098_1)

434. 3',5'-cyclic-GMP phosphodiesterase
   H2O + cyclic-GMP -> H+ + GMP  (cytosol)
   Genes: (E_fasciculatus_M_contig65_16037_1) or (E_fasciculatus_M_contig32_10694_1) or (E_fasciculatus_M_contig3_9999_1) or (E_fasciculatus_M_contig183_5565_1) or (E_fasciculatus_M_contig35_11233_1) or (E_fasciculatus_M_contig11_1305_1) or (E_fasciculatus_M_contig133_2913_1)

435. hexokinase
   a D-hexose + ATP -> D-hexose 6-phosphate + ADP + H+  (cytosol)
   Genes: (E_fasciculatus_M_contig20_6660_1) or (E_fasciculatus_M_contig13_2771_1) or (E_fasciculatus_M_contig63_15819_1) or (E_fasciculatus_M_contig69_16426_1) or (E_fasciculatus_M_contig127_2471_1)

436. S-Adenosyl-L-methionine:L-homocysteine S-methyltransferase
   S-adenosyl-L-methionine + L-homocysteine -> L-methionine + S-adenosyl-L-homocysteine + H+  (cytosol)
   Genes: (E_fasciculatus_M_contig93_18792_1) or (E_fasciculatus_M_contig184_5588_1) or (E_fasciculatus_M_contig184_5587_1 and E_fasciculatus_M_contig184_5586_1 and E_fasciculatus_M_contig139_3196_1) or (E_fasciculatus_M_contig176_5237_1) or (E_fasciculatus_M_contig133_2911_1) or (E_fasciculatus_M_contig184_5587_1) or (E_fasciculatus_M_contig184_5586_1 and E_fasciculatus_M_contig139_3196_1) or (E_fasciculatus_M_contig184_5576_1) or (E_fasciculatus_M_contig184_5587_1 and E_fasciculatus_M_contig133_2911_1 and E_fasciculatus_M_contig184_5586_1 and E_fasciculatus_M_contig139_3196_1) or (E_fasciculatus_M_contig39_11991_1)

437. cystathionine gamma-lyase
   L-homoserine -> 2-oxobutanoate + ammonium  (cytosol)
   Genes: (E_fasciculatus_M_contig128_2513_1) or (E_fasciculatus_M_contig46_13487_1) or (E_fasciculatus_M_contig68_16309_1) or (E_fasciculatus_M_contig3_9896_1)

438. GTP:5-hydroxy-L-lysine O-phosphotransferase
   5-hydroxy-L-lysine + GTP <-> GDP + H+ + (5R)-5-phosphooxy-L-lysine  (cytosol)
   Genes: E_fasciculatus_M_contig249_8246_1

439. dihydrolipoyllysine-residue (3-methylbutanoyl)transferase
   3-methylbutanoyl-CoA + an [apo BCAA dehydrogenase E2 protein] N6-dihydrolipoyl-L-lysine <-> a [apo BCAA dehydrogenase E2 protein] N6-S-[3-methylbutanoyl]dihydrolipoyl-L-lysine + coenzyme A  (cytosol)
   Genes: E_fasciculatus_M_contig6_15457_1

440. ATP:kanamycin 3'-O-phosphotransferase
   a kanamycin + ATP -> a kanamycin 3'-phosphate + ADP + H+  (cytosol)
   Genes: (E_fasciculatus_M_contig249_8246_1) or (E_fasciculatus_M_contig93_18758_1)

441. 3'-phosphoadenylyl keratan sulfotransferase
   3'-phosphoadenylyl-sulfate + a keratan -> adenosine 3',5'-bisphosphate + a keratan sulfate + H+  (cytosol)
   Genes: (E_fasciculatus_M_contig446_13257_1) or (E_fasciculatus_M_contig256_8540_1) or (E_fasciculatus_M_contig446_13257_1 and E_fasciculatus_M_contig10_612_1) or (E_fasciculatus_M_contig10_612_1)

442. L-iditol:NAD+ 2-oxidoreductase
   L-iditol + NAD+ <-> keto-L-sorbose + NADH + H+  (cytosol)
   Genes: E_fasciculatus_M_contig141_3451_1

443. RXN-14811
   keto-L-sorbose <-> L-sorbopyranose  (cytosol)

444. 2-lysophosphatidylcholine acylhydrolase
   a 2-lysophosphatidylcholine + H2O -> a carboxylate + sn-glycero-3-phosphocholine + H+  (cytosol)
   Genes: (E_fasciculatus_M_contig190_5973_1) or (E_fasciculatus_M_contig1_86_1) or (E_fasciculatus_M_contig50_14170_1) or (E_fasciculatus_M_contig31_10492_1)

445. mannose-1-phosphate guanylyltransferase (GDP)
   GDP + α-D-mannose 1-phosphate + H+ -> phosphate + GDP-α-D-mannose  (cytosol)
   Genes: E_fasciculatus_M_contig5_14130_1

446. alpha-1,6-mannosyltransferase
   GDP-α-D-mannose + Man9GlcNAc2-[protein] (isomer 9A1,2,3,4B1,3) -> a [protein]-L-asparagine-[(mannosyl)10(N-acetylglucosaminyl)2] (isomer 8A1,2,3,4B1,2,4) + GDP + H+  (cytosol)
   Genes: (E_fasciculatus_M_contig17_4949_1) or (E_fasciculatus_M_contig89_18328_1) or (E_fasciculatus_M_contig108_1174_1)

447. dihydrolipoyllysine-residue (2-methylbutanoyl)transferase
   (2S)-2-methylbutanoyl-CoA + an [apo BCAA dehydrogenase E2 protein] N6-dihydrolipoyl-L-lysine <-> an [apo BCAA dehydrogenase E2 protein] N6-S-[2-methylbutanoyl]dihydrolipoyl-L-lysine + coenzyme A  (cytosol)
   Genes: E_fasciculatus_M_contig6_15457_1

448. 3-methyl-2-oxobutanoate dehydrogenase [(S)-2-methylbutanoyl-transferring)
   (3S)-3-methyl-2-oxopentanoate + a [BCAA dehydrogenase E2 protein] N6-lipoyl-L-lysine + H+ <-> an [apo BCAA dehydrogenase E2 protein] N6-S-[2-methylbutanoyl]dihydrolipoyl-L-lysine + CO2  (cytosol)
   Genes: (E_fasciculatus_M_contig6_15456_1) or (E_fasciculatus_M_contig240_8081_1) or (E_fasciculatus_M_contig34_11116_1) or (E_fasciculatus_M_contig173_5155_1)

449. 10-formyltetrahydrofolate:L-methionyl-tRNA N-formyltransferase
   an N10-formyltetrahydrofolate + an L-methionyl-[initiator tRNAMet] -> a tetrahydrofolate + an N-formyl-L-methionyl-[initiator tRNAmet] + H+  (cytosol)
   Genes: E_fasciculatus_M_contig117_1846_1

450. (S)-2-Methyl-3-oxopropanoyl-CoA carboxy-lyase
   (S)-methylmalonyl-CoA + H+ -> CO2 + propanoyl-CoA  (cytosol)
   Genes: E_fasciculatus_M_contig26_8655_1

451. RXN-18367
   propanoyl-CoA + L-carnitine -> O-propanoyl-L-carnitine + coenzyme A  (cytosol)
   Genes: (E_fasciculatus_M_contig31_10453_1) or (E_fasciculatus_M_contig118_1909_1)

452. Gal-T
   UDP-α-D-galactose + N-Acetyl-D-glucosamine -> β-D-galactosyl-(1→4)-N-acetyl-D-glucosamine + UDP + H+  (cytosol)
   Genes: E_fasciculatus_M_contig1_436_1

453. ATP:N-acetylmannosamine 6-phosphotransferase
   an N-acyl-D-mannosamine + ATP <-> an N-acyl-α-D-mannosamine 6-phosphate + ADP + H+  (cytosol)
   Genes: E_fasciculatus_M_contig63_15819_1

454. NADPH-hemoprotein reductase
   NADPH + H+ + an oxidized hemoprotein -> a reduced hemoprotein + NADP+  (cytosol)
   Genes: (E_fasciculatus_M_contig31_10427_1 and E_fasciculatus_M_contig31_10426_1) or (E_fasciculatus_M_contig106_1087_1 and E_fasciculatus_M_contig106_1086_1) or (E_fasciculatus_M_contig62_15723_1) or (E_fasciculatus_M_contig316_10595_1) or (E_fasciculatus_M_contig109_1226_1) or (E_fasciculatus_M_contig72_16947_1 and E_fasciculatus_M_contig72_16948_1) or (E_fasciculatus_M_contig31_10427_1) or (E_fasciculatus_M_contig31_10426_1) or (E_fasciculatus_M_contig90_18591_1) or (E_fasciculatus_M_contig323_10757_1)